Organism: Haploplasma axanthum NCTC10138, genome GCF_900660745.1 (Mycoplasmota); 32 of 33 orthologous groups of one pathway present.

- RplA, Ribosomal protein L1 (COG0081): EXC62_RS02680 (WP_026390570.1, 234 aa)
- RplB, Ribosomal protein L2 (COG0090): EXC62_RS02170 (WP_026390627.1, 276 aa)
- RplC, Ribosomal protein L3 (COG0087): EXC62_RS02155 (WP_026390624.1, 212 aa)
- RplD, Ribosomal protein L4 (COG0088): EXC62_RS02160 (WP_026390625.1, 209 aa)
- RplE, Ribosomal protein L5 (COG0094): EXC62_RS02215 (WP_026390636.1, 179 aa)
- RplF, Ribosomal protein L6P/L9E (COG0097): EXC62_RS02230 (WP_026390639.1, 179 aa)
- RplI, Ribosomal protein L9 (COG0359): EXC62_RS02815 (WP_052589928.1, 816 aa)
- RplJ, Ribosomal protein L10 (COG0244): EXC62_RS02685 (WP_026390569.1, 163 aa)
- RplK, Ribosomal protein L11 (COG0080): EXC62_RS02675 (WP_026390571.1, 143 aa)
- RplL, Ribosomal protein L7/L12 (COG0222): EXC62_RS02690 (WP_026390568.1, 122 aa)
- RplM, Ribosomal protein L13 (COG0102): EXC62_RS02595 (WP_035375748.1, 142 aa)
- RplN, Ribosomal protein L14 (COG0093): EXC62_RS02205 (WP_026390634.1, 122 aa)
- RplO, Ribosomal protein L15 (COG0200): EXC62_RS02250 (WP_026390643.1, 145 aa)
- RplP, Ribosomal protein L16/L10AE (COG0197): EXC62_RS02190 (WP_162140227.1, 138 aa)
- RplQ, Ribosomal protein L17 (COG0203): EXC62_RS02295 (WP_026390651.1, 118 aa)
- RplR, Ribosomal protein L18 (COG0256): EXC62_RS02235 (WP_026390640.1, 117 aa)
- RplS, Ribosomal protein L19 (COG0335): EXC62_RS07835 (WP_026390222.1, 118 aa)
- RplT, Ribosomal protein L20 (COG0292): EXC62_RS06180 (WP_026391129.1, 122 aa)
- RplU, Ribosomal protein L21 (COG0261): EXC62_RS05550 (WP_026390830.1, 102 aa)
- RplV, Ribosomal protein L22 (COG0091): EXC62_RS02180 (WP_026390629.1, 115 aa)
- RplW, Ribosomal protein L23 (COG0089): EXC62_RS02165 (WP_026390626.1, 95 aa)
- RplX, Ribosomal protein L24 (COG0198): EXC62_RS02210 (WP_026390635.1, 118 aa)
- RpmA, Ribosomal protein L27 (COG0211): EXC62_RS05560 (WP_026390832.1, 92 aa)
- RpmB, Ribosomal protein L28 (COG0227): EXC62_RS07680 (WP_026390922.1, 63 aa)
- RpmC, Ribosomal protein L29 (COG0255): EXC62_RS02195 (WP_026390632.1, 63 aa)
- RpmD, Ribosomal protein L30/L7E (COG1841): EXC62_RS02245 (WP_026390642.1, 58 aa)
- RpmE, Ribosomal protein L31 (COG0254): EXC62_RS00435 (WP_026390730.1, 74 aa), EXC62_RS08325 (WP_162140189.1, 86 aa)
- RpmF, Ribosomal protein L32 (COG0333): EXC62_RS06275 (WP_026391143.1, 62 aa)
- RpmG, Ribosomal protein L33 (COG0267): EXC62_RS02640 (WP_026390577.1, 49 aa), EXC62_RS05435 (WP_026390808.1, 49 aa)
- RpmH, Ribosomal protein L34 (COG0230): EXC62_RS01420 (WP_026390136.1, 44 aa)
- RpmI, Ribosomal protein L35 (COG0291): EXC62_RS06185 (WP_026391130.1, 66 aa)
- RpmJ, Ribosomal protein L36 (COG0257): EXC62_RS02275 (WP_026390647.1, 38 aa)
Not found in this genome: RplY (COG1825)

Pathway or system: Ribosome 50S subunit.
